Thiamine diphosphate biosynthesis in Paenibacillus herberti

Class: Cofactor biosynthesis. Proteins placed by automatic annotation (unreviewed entries).

Sub-pathway: thiamine phosphate from 4-amino-2-methyl-5-diphosphomethylpyrimidine and 4-methyl-5-(2-phosphoethyl)-thiazole
Step 1 of 1: thiamine phosphate synthase (EC 2.5.1.3). Genes: thiE (CGZ75_10985, A0A229P5J7)
  4-methyl-5-(2-phosphooxyethyl)-thiazole + 4-amino-2-methyl-5-(diphosphooxymethyl)pyrimidine + H(+) = thiamine phosphate + diphosphate [RHEA:22328]
  2-(2-carboxy-4-methylthiazol-5-yl)ethyl phosphate + 4-amino-2-methyl-5-(diphosphooxymethyl)pyrimidine + 2 H(+) = thiamine phosphate + CO2 + diphosphate [RHEA:47848]
  2-[(2R,5Z)-2-carboxy-4-methylthiazol-5(2H)-ylidene]ethyl phosphate + 4-amino-2-methyl-5-(diphosphooxymethyl)pyrimidine + 2 H(+) = thiamine phosphate + CO2 + diphosphate [RHEA:47844]

Not placed at a step:
Member: glycine oxidase (EC 1.4.3.19). Genes: thiO (CGZ75_10975, A0A229P4T0)
  glycine + O2 + H2O = glyoxylate + H2O2 + NH4(+) [RHEA:11532]
Member: tRNA uracil 4-sulfurtransferase (EC 2.8.1.4). Genes: thiI (CGZ75_02575, A0A229P126)
  [ThiI sulfur-carrier protein]-S-sulfanyl-L-cysteine + a uridine in tRNA + 2 reduced [2Fe-2S]-[ferredoxin] + ATP + H(+) = [ThiI sulfur-carrier protein]-L-cysteine + a 4-thiouridine in tRNA + 2 oxidized [2Fe-2S]-[ferredoxin] + AMP + diphosphate [RHEA:24176]
  [ThiS sulfur-carrier protein]-C-terminal Gly-Gly-AMP + S-sulfanyl-L-cysteinyl-[cysteine desulfurase] + AH2 = [ThiS sulfur-carrier protein]-C-terminal-Gly-aminoethanethioate + L-cysteinyl-[cysteine desulfurase] + A + AMP + 2 H(+) [RHEA:43340]
Member: phosphomethylpyrimidine synthase (EC 4.1.99.17). Genes: thiC (CGZ75_10995, A0A229P4U2)
  5-amino-1-(5-phospho-beta-D-ribosyl)imidazole + S-adenosyl-L-methionine = 4-amino-2-methyl-5-(phosphooxymethyl)pyrimidine + CO + 5'-deoxyadenosine + formate + L-methionine + 3 H(+) [RHEA:24840]
Member: thiazole synthase (EC 2.8.1.10). Genes: thiG (CGZ75_10980, A0A229P6L1)
  [ThiS sulfur-carrier protein]-C-terminal-Gly-aminoethanethioate + 2-iminoacetate + 1-deoxy-D-xylulose 5-phosphate = [ThiS sulfur-carrier protein]-C-terminal Gly-Gly + 2-[(2R,5Z)-2-carboxy-4-methylthiazol-5(2H)-ylidene]ethyl phosphate + 2 H2O + H(+) [RHEA:26297]
